# Protein biosynthesis > organelle machinery > mitochondrial ribosome > small ribosomal subunit proteome > component mtRPS6

Organism: Solanum lycopersicum
Source: MapMan bin assignment (PLAZA 5.0)

Genes assigned to this bin (2):
- LOC101251184 (small ribosomal subunit protein bS6m)
- LOC101252347 (uncharacterized LOC101252347)

Identifier: 17.7.1.2.5
Parent bin: Protein biosynthesis > organelle machinery > mitochondrial ribosome > small ribosomal subunit proteome
